MapMan bin: RNA processing > mRNA silencing > miRNA pathway > DCL1-HYL1 miRNA biogenesis complex > component HYL1
Species: Gossypium hirsutum
Database: MapMan bin assignment (PLAZA 5.0)
Identifier: 16.9.2.1.2
Parent bin: RNA processing > mRNA silencing > miRNA pathway > DCL1-HYL1 miRNA biogenesis complex

Genes assigned to this bin (4):
Gohir.A05G219100 Gohir.A06G032000 Gohir.D05G221800 Gohir.D06G031200
